L-tryptophan biosynthesis in Tepidicella xavieri

Class: Amino-acid biosynthesis. Proteins placed by automatic annotation (unreviewed entries).

Sub-pathway: L-tryptophan from chorismate
Step 1 of 5: anthranilate synthase (EC 4.1.3.27). Genes: trpE (DFR43_1199, A0A4R6U0S2)
  chorismate + L-glutamine = anthranilate + pyruvate + L-glutamate + H(+) [RHEA:21732]
Step 2 of 5: anthranilate phosphoribosyltransferase (EC 2.4.2.18). Genes: trpD (DFR43_1197, A0A4R6U881)
  N-(5-phospho-beta-D-ribosyl)anthranilate + diphosphate = 5-phospho-alpha-D-ribose 1-diphosphate + anthranilate [RHEA:11768]
Step 3 of 5: phosphoribosylanthranilate isomerase (EC 5.3.1.24). Genes: trpF (DFR43_10984, A0A4R6UH82)
  N-(5-phospho-beta-D-ribosyl)anthranilate = 1-(2-carboxyphenylamino)-1-deoxy-D-ribulose 5-phosphate [RHEA:21540]
Step 4 of 5: indole-3-glycerol-phosphate synthase (EC 4.1.1.48). Genes: trpC (DFR43_1196, A0A4R6U3C8)
  1-(2-carboxyphenylamino)-1-deoxy-D-ribulose 5-phosphate + H(+) = (1S,2R)-1-C-(indol-3-yl)glycerol 3-phosphate + CO2 + H2O [RHEA:23476]
Step 5 of 5: tryptophan synthase (EC 4.2.1.20). Genes: trpA (DFR43_10986, A0A4R6U9L1), trpB (DFR43_10985, A0A4R6UCM6)
  (1S,2R)-1-C-(indol-3-yl)glycerol 3-phosphate + L-serine = D-glyceraldehyde 3-phosphate + L-tryptophan + H2O [RHEA:10532]
